# Cornified envelope formation - Candidatus Atelocyanobacterium thalassa
KEGG pathway cyu04382
Organism: Candidatus Atelocyanobacterium thalassa (Prokaryotes > Bacteria > Cyanobacteriota > Atelocyanobacterium)
Derived from the reference map by orthology, which does not show that the pathway is active here.
Class: Organismal Systems > Development and regeneration

## Genes
- UCYN_03970: glycosyl transferase [K00720; EC 2.4.1.80]
- UCYN_12530: predicted bile acid beta-glucosidase [K17108; EC 3.2.1.45]
